Pathway: Vancomycin resistance - Corynebacterium fournieri
KEGG pathway cfou01502
Organism: Corynebacterium fournieri (Prokaryotes > Bacteria > Actinomycetota > Corynebacterium)
The steps and any description are KEGG's general ones. This genome's genes are matched to them by orthology.
Class: Human Diseases > Drug resistance: antimicrobial

Vancomycin (VCM) is a glycopeptide antibiotic agent that inhibits the synthesis of peptidolgycan in the production of bacterial cell walls. It is active in most Gram-positive bacteria and acts by binding to the D-Ala-D-Ala C-terminus of pentapeptide, thus blocking the addition of subunits to the peptidoglycan backbone. The resistance to VCM was first described among enterococci in the late 1980s in Europe. Subsequently, vancomycin-resistant enteococci (VRE) have been observed in many countries. The genes encoding resistance are carried on plasmids that can tranfer themselves from cell to cell and on tranponsons that can jump from plamids to the chromosome. Up to now, at least six resistance operon types are characterized, namely VanA, VanB, VanC, VanD, VanE and VanG. The VanA and VanB operons are detected on plasmids or in the chromosome, whereas the rest are found in the chromosome. In addition, Streptomyces, which is non-pathogenic, non-glycopeptide-producing actinomycete, also shows high-level resistance to VCM. In Streptomyces, novel genes (vanK and vanJ) are characterized with no counterparts found in the resistance clusters of pathogenic bacteria. The expression of vancomycin resistance pathway is induced by the VanS-VanR two component system, and D-Ala-D-Lac or D-Ala-D-Ser dipsipeptides are formed in place of D-Ala-D-Ala dipeptide. Thus, VCM cannot bind to pentadepsipeptide[D-Lac] or pentadepsipeptide[D-Ser]. The D-Ala-D-Lac variation shows high levels of resistance to VCM, especially in VanA type, wheras the D-Ala-D-Ser variation shows low levels of resistance. The modified pepidoglycan can interact with cross-linking enzymes (PBPs), thus cell wall is successfully formed.

Interactions and regulation (reference wiring, genes placed by orthology):
* Vancomycin is linked to cusS (relation type not given).

Genes:
* cusS (CFOUR_04095): Sensor kinase CusS [K18351; EC 2.7.13.3]
* ddl (CFOUR_05150): D-alanine--D-alanine ligase [K01921; EC 6.3.2.4]
* alr (CFOUR_01990): Alanine racemase [K01775; EC 5.1.1.1]
* murF (CFOUR_07580): UDP-N-acetylmuramoyl-tripeptide--D-alanyl-D-alanine ligase [K01929; EC 6.3.2.10]
* mraY (CFOUR_07575): Phospho-N-acetylmuramoyl-pentapeptide-transferase [K01000; EC 2.7.8.13]
* murG (CFOUR_07560): UDP-N-acetylglucosamine--N-acetylmuramyl-(pentapeptide) pyrophosphoryl-undecaprenol N-acetylglucosamine transferase [K02563; EC 2.4.1.227]
